Glycine biosynthesis in Eubacterium ruminantium

Class: Amino-acid biosynthesis. Proteins placed by automatic annotation (unreviewed entries).

Sub-pathway: glycine from L-serine
Step 1 of 1: glycine hydroxymethyltransferase (EC 2.1.2.1). Genes: glyA (SAMN02745110_01533, A0A1T4ND52)
  (6R)-5,10-methylene-5,6,7,8-tetrahydrofolate + glycine + H2O = (6S)-5,6,7,8-tetrahydrofolate + L-serine [RHEA:15481]
